L-homocysteine biosynthesis in Fervidobacterium ngatamarikiense

Class: Amino-acid biosynthesis. Proteins placed by automatic annotation (unreviewed entries).

Sub-pathway: L-homocysteine from S-adenosyl-L-homocysteine
Step 1 of 1: adenosylhomocysteinase (EC 3.13.2.1). Genes: JM64_04700 (A0A172T2V4)
  S-adenosyl-L-homocysteine + H2O = L-homocysteine + adenosine [RHEA:21708]
